L-leucine biosynthesis in Mucilaginibacter limnophilus

Class: Amino-acid biosynthesis. Proteins placed by automatic annotation (unreviewed entries).

Sub-pathway: L-leucine from 3-methyl-2-oxobutanoate
Step 2 of 4: 3-isopropylmalate dehydratase (EC 4.2.1.33). Genes: leuC (EOD41_13990, A0A3S2V728), leuD (EOD41_13980, A0A3S2WX60)
  (2R,3S)-3-isopropylmalate = (2S)-2-isopropylmalate [RHEA:32287]
Step 3 of 4: 3-isopropylmalate dehydrogenase (EC 1.1.1.85). Genes: leuB (EOD41_13975, A0A437MQY9)
  (2R,3S)-3-isopropylmalate + NAD(+) = 4-methyl-2-oxopentanoate + CO2 + NADH [RHEA:32271]
Step 4 of 4: branched-chain-amino-acid transaminase (EC 2.6.1.42). Genes: EOD41_08240 (A0A3S2UME6)
  L-leucine + 2-oxoglutarate = 4-methyl-2-oxopentanoate + L-glutamate [RHEA:18321]
  L-isoleucine + 2-oxoglutarate = (S)-3-methyl-2-oxopentanoate + L-glutamate [RHEA:24801]
  L-valine + 2-oxoglutarate = 3-methyl-2-oxobutanoate + L-glutamate [RHEA:24813]
